Organism: Medicago truncatula
Source: MapMan bin assignment (PLAZA 5.0)

Genes assigned to this bin (3):
- Medtr3g114840
- Medtr5g023050
- Medtr8g088690

MapMan bin: Lipid metabolism > lipid degradation > phospholipase activities > phospholipase D activities > phospholipase D (PLD-delta)
Identifier: 5.7.2.4.3
Parent bin: Lipid metabolism > lipid degradation > phospholipase activities > phospholipase D activities
